Menaquinone biosynthesis in Vibrio algicola

Class: Quinol/quinone metabolism. Proteins placed by automatic annotation (unreviewed entries).

Sub-pathway: menaquinol from 1,4-dihydroxy-2-naphthoate
Step 1 of 2: 1,4-dihydroxy-2-naphthoate polyprenyltransferase (EC 2.5.1.74). Genes: menA (GFB47_00970, A0A5Q0TBU5)
  an all-trans-polyprenyl diphosphate + 1,4-dihydroxy-2-naphthoate + H(+) = a 2-demethylmenaquinol + CO2 + diphosphate [RHEA:26478]
Step 2 of 2: demethylmenaquinone methyltransferase (EC 2.1.1.163); 2-methoxy-6-polyprenyl-1,4-benzoquinol methylase (EC 2.1.1.201). Genes: ubiE (GFB47_00340, A0A5Q0TBI2)
  a 2-demethylmenaquinol + S-adenosyl-L-methionine = a menaquinol + S-adenosyl-L-homocysteine + H(+) [RHEA:42640]
  a 2-methoxy-6-(all-trans-polyprenyl)benzene-1,4-diol + S-adenosyl-L-methionine = a 5-methoxy-2-methyl-3-(all-trans-polyprenyl)benzene-1,4-diol + S-adenosyl-L-homocysteine + H(+) [RHEA:28286]

Not placed at a step:
Member: o-succinylbenzoate synthase (EC 4.2.1.113). Genes: menC (GFB47_07350, A0A5Q0TH52)
  (1R,6R)-6-hydroxy-2-succinyl-cyclohexa-2,4-diene-1-carboxylate = 2-succinylbenzoate + H2O [RHEA:10196]
Member: isochorismate synthase (EC 5.4.4.2). Genes: menF (GFB47_07365, A0A5Q0TDQ4)
  chorismate = isochorismate [RHEA:18985]
Member: 2-succinyl-5-enolpyruvyl-6-hydroxy-3-cyclohexene-1-carboxylic-acid synthase (EC 2.2.1.9). Genes: menD (GFB47_07360, A0A5Q0TJN4)
  isochorismate + 2-oxoglutarate + H(+) = 5-enolpyruvoyl-6-hydroxy-2-succinyl-cyclohex-3-ene-1-carboxylate + CO2 [RHEA:25593]
Member: 2-succinyl-6-hydroxy-2,4-cyclohexadiene-1-carboxylate synthase (EC 4.2.99.20). Genes: menH (GFB47_07355, A0A5Q0TGE9)
  5-enolpyruvoyl-6-hydroxy-2-succinyl-cyclohex-3-ene-1-carboxylate = (1R,6R)-6-hydroxy-2-succinyl-cyclohexa-2,4-diene-1-carboxylate + pyruvate [RHEA:25597]
Member: 1,4-dihydroxy-2-naphthoyl-CoA synthase (EC 4.1.3.36). Genes: menB (GFB47_11745, A0A5Q0TIU2)
  2-succinylbenzoyl-CoA + H(+) = 1,4-dihydroxy-2-naphthoyl-CoA + H2O [RHEA:26562]
